Target: Mrps16
Organism: Mus musculus (translated from human by orthology)
Evidence: text mining, prediction, high-throughput screens or automatic expansion of pathway diagrams; not curated as such by hand
Identifier: Q9CPX7
Protein name: Small ribosomal subunit protein bS16m

Text-mined or predicted regulation:
1. Transcription factors without a cited paper, each regulates transcription of Mrps16: Ctcf [PAZAR, DoRothEA confidence D]; Stat1 [ARACNe-GTEx, PAZAR, DoRothEA confidence D]